# Glycosaminoglycan degradation - Talaromyces marneffei
KEGG pathway tmf00531
Organism: Talaromyces marneffei (Eukaryotes > Fungi > Ascomycetes > Eurotiomycetes)
Projected from a reference pathway through KEGG orthologs, so not all of it need apply to this organism.
Class: Metabolism > Glycan biosynthesis and metabolism

## Reactions
- (GlcA)2 (GlcNAc)2 (S)2 => (GlcA)2 (GlcNAc)1 (S)2. G13038 + H2O <=> G13039 + N-Acetyl-D-glucosamine (R07816, EC 3.2.1.50). Catalysed by alpha-N-acetylglucosaminidase: EYB26_007191, EYB26_007753.
- (Gal)1 (GlcNAc)2 (S)1 => (Gal)1 (GlcNAc)1 (S)1. G13074 + H2O <=> G01391 + N-Acetyl-D-glucosamine (R07809, EC 3.2.1.52). Catalysed by hexosaminidase: EYB26_009452.
- (Gal)1 (GlcNAc)2 (S)2 => (Gal)1 (GlcNAc)1 (S)1. G13073 + H2O <=> G01391 + N-Acetyl-D-glucosamine 6-sulfate (R07810, EC 3.2.1.52). Catalysed by hexosaminidase: EYB26_009452.
- (GlcA)1 (GlcNAc)2 <=> (GlcA)1 (GlcNAc)1. G00711 + H2O <=> G10008 + N-Acetyl-D-glucosamine (R10831, EC 3.2.1.52). Catalysed by beta-N-acetylhexosaminidase: EYB26_004721, EYB26_000183.
